# Amino acid metabolism > degradation > aromatic amino acid > tyrosine > tyrosine aminotransferase (TAT)

Organism: Elaeis guineensis
Source: MapMan bin assignment (PLAZA 5.0)

Genes assigned to this bin (3):
- p5.00_sc00001_p0507
- p5.00_sc00010_p0178
- p5.00_sc00010_p0179

Identifier: 4.2.8.4.1
Parent bin: Amino acid metabolism > degradation > aromatic amino acid > tyrosine
